Pathway: Phosphotransferase system (PTS) - Paraglaciecola mesophila
KEGG pathway pmes02060
Organism: Paraglaciecola mesophila (Prokaryotes > Bacteria > other Gammaproteobacteria > Paraglaciecola)
Genes are placed on KEGG's reference pathway by orthology. The organism may not use every step.
Class: Environmental Information Processing > Membrane transport

The phosphoenolpyruvate (PEP)-dependent phosphotransferase system (PTS) is a major mechanism used by bacteria for uptake of carbohydrates, particularly hexoses, hexitols, and disaccharides, where the source of energy is from PEP. The PTS consists of two general components, enzyme I (EI) and histidine phosphocarrier protein (HPr), and of membrane-bound sugar specific permeases (enzymes II). Each enzyme II (EII) complex consists of one or two hydrophobic integral membrane domains (domains C and D) and two hydrophilic domains (domains A and B). EII complexes may exist as distinct proteins or as a single multidomain protein. The PTS catalyzes the uptake of carbohydrates and their conversion into their respective phosphoesters during transport. There are four successive phosphoryl transfers in the PTS. Initial autophosphorylation of EI, using PEP as a substrate, is followed by transfer of the phosphoryl group from EI to HPr. EIIA catalyzes the self-phosphoryl transfer from HPr after which the phosphoryl group is transferred to histidine or cysteine residues of EIIB. The sugar is transported through the membrane-bound EIIC and is phosphorylated by the appropriate sugar-specific EIIB.

Interactions and regulation (reference wiring, genes placed by orthology):
Key: -> activation, -| inhibition, => induced expression, =| repressed expression, --- binding, -+- dissociation, ..> indirect effect, -/- lost interaction, ... state change.
D-Glucose is linked to FX988_00876 [crr] (relation type not given)
FX988_00876 [crr] is linked to D-Glucose 6-phosphate (relation type not given)
Maltose/D-Glucose is linked to FX988_00876 [crr] (relation type not given)
FX988_00876 [crr] is linked to Maltose 6'-phosphate/D-Glucose 6-phosphate (relation type not given)
FX988_03065 [ptsP] -> FX988_02003 [ptsO] (phosphorylation)
FX988_02003 [ptsO] -> FX988_02005 [ptsN] (phosphorylation)
Arbutin/Salicin/Cellobiose is linked to FX988_00876 [crr] (relation type not given)
FX988_00876 [crr] is linked to Arbutin 6-phosphate/Salicin 6-phosphate/6-Phospho-beta-D-glucosyl-(1,4)-D-glucose (relation type not given)
Nitrogen is linked to FX988_02005 [ptsN] (relation type not given)
alpha,alpha-Trehalose is linked to FX988_00876 [crr] (relation type not given)
FX988_00876 [crr] is linked to alpha,alpha'-Trehalose 6-phosphate (relation type not given)
N-Acetylmuramate is linked to FX988_00876 [crr] (relation type not given)
FX988_00876 [crr] is linked to N-Acetylmuramic acid 6-phosphate (relation type not given)

Genes:
FX988_00876: PTS system glucose-specific EIIA component [K02777; EC 2.7.1.-]
FX988_03065: Phosphoenolpyruvate-dependent phosphotransferase system [K08484; EC 2.7.3.9]
FX988_02003: Phosphocarrier protein NPr [K08485]
FX988_02005: Nitrogen regulatory protein [K02806; EC 2.7.1.-]
